Pathway: beta-Lactam resistance - Paracoccus zhejiangensis
KEGG pathway pzh01501
Organism: Paracoccus zhejiangensis (Prokaryotes > Bacteria > Alphaproteobacteria > Paracoccus)
Projected from a reference pathway through KEGG orthologs, so not all of it need apply to this organism.
Class: Human Diseases > Drug resistance: antimicrobial

The beta-lactam antibiotics are the most widely used group of antibiotics, which exert their effect by interfering with the structural crosslinking of peptidoglycans in bacterial cell walls. Over the past decades, a rapid increase in the number of beta-lactam-resistant clinical isolates is observed. Bacterial resistance to beta-lactam antibiotics can be achieved by any of the following strategies: producing inactivating enzymes called beta-lactamases, altering the beta-lactam targets of penicillin-binding proteins (PBPs), reducing transport of beta-lactams into the periplasmic space via changes in porins, and using the mechanisms for exclusion of beta-lactams by way of efflux pumps. Resistance may result from intrinsic properties of organisms, through gene mutations, and through plasmid- and transposon-specified genes.

## Interactions and regulation (reference wiring, genes placed by orthology)
  CX676_14365 [ompU] activates beta-Lactam antibiotics.
  beta-Lactam antibiotics inhibits CX676_06955 [mrcA], mrdA, CX676_09535 [ftsI] and the complex of CX676_12475 [acrB]/CX676_18080 [acrB]/CX676_19315 [acrB] + CX676_12480 [acrA]/CX676_18075 [acrA]/CX676_19320 [acrA] + CX676_15530 [tolC].
  beta-Lactam antibiotics indirectly activates oppD group (oppD, CX676_04720 [oppA], CX676_04725 [oppB], CX676_04730 [oppC], CX676_04740 [oppF]).
  oppD group indirectly activates CX676_01305 [nagZ].

## Genes
  CX676_14365: porin [K08720]
  CX676_01305: beta-hexosaminidase [K01207; EC 3.2.1.52]
  CX676_04720: oligopeptide ABC transporter substrate-binding protein OppA [K15580]
  CX676_04725: oligopeptide ABC transporter permease OppB [K15581]
  CX676_04730: peptide ABC transporter permease [K15582]
  oppD (CX676_04735): ABC transporter ATP-binding protein [K15583]
  CX676_04740: oligopeptide ABC transporter ATP-binding protein OppF [K10823]
  CX676_12480: efflux transporter periplasmic adaptor subunit [K03585]
  CX676_18075: efflux RND transporter periplasmic adaptor subunit [K03585]
  CX676_19320: efflux RND transporter periplasmic adaptor subunit [K03585]
  CX676_12475: hydrophobe/amphiphile efflux-1 family RND transporter [K18138]
  CX676_18080: ABC transporter permease [K18138]
  CX676_19315: hydrophobe/amphiphile efflux-1 family RND transporter [K18138]
  CX676_15530: transporter [K12340]
  CX676_06955: penicillin-binding protein [K05366; EC 2.4.99.28, 3.4.16.4]
  mrdA (CX676_08120): penicillin-binding protein 2 [K05515; EC 3.4.16.4]
  CX676_09535: cell division protein FtsI [K03587; EC 3.4.16.4]
